Organism: Bacteroides fluxus YIT 12057. Proteins placed by automatic annotation (unreviewed entries).

Sub-pathway: (R)-pantoate from 3-methyl-2-oxobutanoate
Step 1 of 2: 3-methyl-2-oxobutanoate hydroxymethyltransferase (EC 2.1.2.11). Genes: panB (HMPREF9446_00485, F3PP45)
  (6R)-5,10-methylene-5,6,7,8-tetrahydrofolate + 3-methyl-2-oxobutanoate + H2O = 2-dehydropantoate + (6S)-5,6,7,8-tetrahydrofolate [RHEA:11824]
Step 2 of 2: 2-dehydropantoate 2-reductase (EC 1.1.1.169). Genes: HMPREF9446_00507 (F3PP67)
  (R)-pantoate + NADP(+) = 2-dehydropantoate + NADPH + H(+) [RHEA:16233]

Sub-pathway: beta-alanine from L-aspartate
Step 1 of 1: aspartate 1-decarboxylase (EC 4.1.1.11). Genes: panD (HMPREF9446_01709, F3PSH5)
  L-aspartate + H(+) = beta-alanine + CO2 [RHEA:19497]

Sub-pathway: (R)-pantothenate from (R)-pantoate and beta-alanine
Step 1 of 1: pantoate--beta-alanine ligase (AMP-forming) (EC 6.3.2.1). Genes: panC (HMPREF9446_01710, F3PSH6)
  (R)-pantoate + beta-alanine + ATP = (R)-pantothenate + AMP + diphosphate + H(+) [RHEA:10912]

Pathway: (R)-pantothenate biosynthesis (cofactor biosynthesis) in Bacteroides fluxus YIT 12057.
